Protein lipoylation via endogenous pathway in Desulfoscipio gibsoniae DSM 7213

Class: Protein modification. Proteins placed by automatic annotation (unreviewed entries).

Sub-pathway: protein N(6)-(lipoyl)lysine from octanoyl-[acyl-carrier-protein]
Step 2 of 2: lipoyl synthase (EC 2.8.1.8); lipoyl(octanoyl) transferase (EC 2.3.1.181). Genes: lipB (Desgi_4179, R4KL99)
  [[Fe-S] cluster scaffold protein carrying a second [4Fe-4S](2+) cluster] + N(6)-octanoyl-L-lysyl-[protein] + 2 oxidized [2Fe-2S]-[ferredoxin] + 2 S-adenosyl-L-methionine + 4 H(+) = [[Fe-S] cluster scaffold protein] + N(6)-[(R)-dihydrolipoyl]-L-lysyl-[protein] + 4 Fe(3+) + 2 hydrogen sulfide + 2 5'-deoxyadenosine + 2 L-methionine + 2 reduced [2Fe-2S]-[ferredoxin] [RHEA:16585]
  octanoyl-[ACP] + L-lysyl-[protein] = N(6)-octanoyl-L-lysyl-[protein] + holo-[ACP] + H(+) [RHEA:17665]
